Gluconeogenesis in Algisphaera agarilytica

Class: Carbohydrate biosynthesis. Proteins placed by automatic annotation (unreviewed entries).

Member: glucose-6-phosphate isomerase (EC 5.3.1.9). Genes: pgi (HNQ40_002637, A0A7X0LLN8)
  alpha-D-glucose 6-phosphate = beta-D-fructose 6-phosphate [RHEA:11816]
Member: triose-phosphate isomerase (EC 5.3.1.1). Genes: tpiA (HNQ40_001862, A0A7X0H8H4)
  D-glyceraldehyde 3-phosphate = dihydroxyacetone phosphate [RHEA:18585]
Member: phosphoenolpyruvate carboxykinase (ATP) (EC 4.1.1.49). Genes: pckA (HNQ40_000715, A0A7X0LJM6)
  oxaloacetate + ATP = phosphoenolpyruvate + ADP + CO2 [RHEA:18617]
